# Ribosome - Caproicibacterium argilliputei
KEGG pathway carl03010
Organism: Caproicibacterium argilliputei (Prokaryotes > Bacteria > Clostridia > Caproicibacterium)
Derived from the reference map by orthology, which does not show that the pathway is active here.
Only part of this genome's gene assignments is listed here.
Class: Genetic Information Processing > Translation

Genes
  rplA (PXC00_12470): large subunit ribosomal protein L1 [K02863]
  rplJ (PXC00_12465): large subunit ribosomal protein L10 [K02864]
  rplK (PXC00_12475): large subunit ribosomal protein L11 [K02867]
  rplN (PXC00_01610): large subunit ribosomal protein L14 [K02874]
  rplO (PXC00_01655): large subunit ribosomal protein L15 [K02876]
  rplP (PXC00_01595): large subunit ribosomal protein L16 [K02878]
  rplQ (PXC00_01710): large subunit ribosomal protein L17 [K02879]
  rplR (PXC00_01640): large subunit ribosomal protein L18 [K02881]
  rplT (PXC00_05955): large subunit ribosomal protein L20 [K02887]
  rplU (PXC00_05480): large subunit ribosomal protein L21 [K02888]
  rplV (PXC00_01585): large subunit ribosomal protein L22 [K02890]
  rplW (PXC00_01570): large subunit ribosomal protein L23 [K02892]
  rplX (PXC00_01615): large subunit ribosomal protein L24 [K02895]
  rpmA (PXC00_05490): large subunit ribosomal protein L27 [K02899]
  rpmB (PXC00_07375): large subunit ribosomal protein L28 [K02902]
  rpmC (PXC00_01600): large subunit ribosomal protein L29 [K02904]
  rplC (PXC00_01560): large subunit ribosomal protein L3 [K02906]
  rpmD (PXC00_01650): large subunit ribosomal protein L30 [K02907]
  rpmE (PXC00_08160): large subunit ribosomal protein L31 [K02909]
  rpmF (PXC00_07390): large subunit ribosomal protein L32 [K02911]
  rpmG (PXC00_12490): large subunit ribosomal protein L33 [K02913]
  rpmH (PXC00_14075): large subunit ribosomal protein L34 [K02914]
  rpmI (PXC00_05950): large subunit ribosomal protein L35 [K02916]
  rpmJ (PXC00_01685): large subunit ribosomal protein L36 [K02919]
  rplD (PXC00_01565): large subunit ribosomal protein L4 [K02926]
  rplE (PXC00_01620): large subunit ribosomal protein L5 [K02931]
  rplL (PXC00_12460): large subunit ribosomal protein L7/L12 [K02935]
  rplI (PXC00_04955): large subunit ribosomal protein L9 [K02939]
  rpsK (PXC00_01695): small subunit ribosomal protein S11 [K02948]
  rpsL (PXC00_08110): small subunit ribosomal protein S12 [K02950]
  rpsM (PXC00_01690): small subunit ribosomal protein S13 [K02952]
  rpsO (PXC00_13705): small subunit ribosomal protein S15 [K02956]
  rpsP (PXC00_08295): small subunit ribosomal protein S16 [K02959]
  rpsQ (PXC00_01605): small subunit ribosomal protein S17 [K02961]
  rpsR (PXC00_07500): small subunit ribosomal protein S18 [K02963]
  rpsS (PXC00_01580): small subunit ribosomal protein S19 [K02965]
  rpsB (PXC00_05015): small subunit ribosomal protein S2 [K02967]
  rpsT (PXC00_13480): small subunit ribosomal protein S20 [K02968]
  rpsU (PXC00_08940): small subunit ribosomal protein S21 [K02970]
  rpsC (PXC00_01590): small subunit ribosomal protein S3 [K02982]
  rpsD (PXC00_01700): small subunit ribosomal protein S4 [K02986]
  rpsE (PXC00_01645): small subunit ribosomal protein S5 [K02988]
  rpsF (PXC00_07490): small subunit ribosomal protein S6 [K02990]
  rpsG (PXC00_08105): small subunit ribosomal protein S7 [K02992]
  rpsH (PXC00_01630): small subunit ribosomal protein S8 [K02994]
  rpsI (PXC00_13890): small subunit ribosomal protein S9 [K02996]
